Inositol phosphate metabolism in Methanosarcina lacustris Z-7289
Subsystem of KBase model GCF_000970265.1, a genome-scale metabolic model of Methanosarcina lacustris Z-7289. It holds 3 reactions and 2 genes.
The model file names no subsystems; reactions are grouped by the subsystem or pathway that their identifiers have in BiGG, VMH, KEGG or MetaCyc, so a group may be only a fragment of its pathway.

1. 1D-myo-Inositol 1-phosphate phosphohydrolase (rxn00881_c0), EC 3.1.3.25
   H2O + Inositol 1-phosphate => Phosphate + L-Inositol  (cytosol)
   Genes: MSLAZ_RS08260

2. myo-Inositol-1-phosphate synthase (rxn00609_c0)
   Inositol 1-phosphate <=> D-glucose-6-phosphate  (cytosol)
   Genes: MSLAZ_RS16835

3. 1D-myo-Inositol 4-phosphate phosphohydrolase (rxn00882_c0), EC 3.1.3.25
   H2O + Inositol 4-phosphate => Phosphate + L-Inositol  (cytosol)
   Genes: MSLAZ_RS08260